# Necroptosis - Pyrgilauda ruficollis (rufous-necked snowfinch)
KEGG pathway pruf04217
Organism: Pyrgilauda ruficollis (rufous-necked snowfinch) (Eukaryotes > Animals > Birds > Passeriformes)
Derived from the reference map by orthology, which does not show that the pathway is active here.
Class: Cellular Processes > Cell growth and death

Necroptosis is a programmed form of necrosis. It can be initiated by different stimuli, such as tumor necrosis factor (TNF), TNF-related apoptosis-inducing ligand (TRAIL), Fas ligand (FasL), interferon (IFN), LPS, viral DNA or RNA, DNA-damage agent and requires the kinase activity of receptor-interacting protein 1 (RIPK1) and RIPK3. Its execution involves ROS generation, calcium overload, the opening of the mitochondrial permeability transition pore, mitochondrial fission, inflammatory response and chromatinolysis. Necroptosis participates in many pathogenesis of diseases, including neurological diseases, retinal disorders, acute kidney injury, inflammatory diseases and microbial infections.

[Interactions and regulation (reference wiring, genes placed by orthology)]
CYBB activates CAMK2D group (CAMK2D, CAMK2G, CAMK2B, CAMK2A).
CAMK2D group indirectly activates the complex of SLC25A6/SLC25A4/SLC25A5 + VDAC1/VDAC2/VDAC3 + PPID.
121348557 [TNF] activates TNFRSF1A.
TNFRSF1A activates TRADD.
TRADD binds TRAF2/TRAF5 and RIPK1.
TRAF2/TRAF5 binds XIAP/121364160 [BIRC2_3].
XIAP/121364160 [BIRC2_3] inhibits RIPK1 by ubiquitination.
TNFSF10 activates 121365967 [TNFRSF10A_B].
121365967 [TNFRSF10A_B] activates RIPK1.
SPATA2/SPATA2L activates CYLD/121349296 [CYLD].
CYLD/121349296 [CYLD] activates RIPK1.
FADD binds 121356474 [CASP8]/121356691 [CASP8].
121356474 [CASP8]/121356691 [CASP8] inhibits CYLD/121349296 [CYLD] and RIPK1.
CFLAR inhibits 121356474 [CASP8]/121356691 [CASP8].
The complex of VDAC1/VDAC2/VDAC3 + PPID binds SLC25A6/SLC25A4/SLC25A5.
FASLG activates FAS.
IFNG group (IFNG, 121363354 [IFNA], 121350454 [IFNB], 121350455 [IFNB]) activates IFNAR1 group (IFNAR1, IFNGR1, IFNGR2, 121356327 [IFNAR2]).
IFNAR1 group activates JAK1 group (JAK1, JAK2, JAK3, TYK2).
JAK1 group activates STAT1 group (STAT1, STAT2, STAT3, STAT4, STAT6, 121351183 [STAT5B]).
STAT1 group induces expression of EIF2AK2 and RIPK1.
RIPK1 indirectly inhibits SLC25A6/SLC25A4/SLC25A5.
EIF2AK2 activates RIPK1.
USP21 activates RIPK1.
SQSTM1 activates RIPK1.
HSP90AA1/HSP90AB1 activates RIPK1.
Calcium cation activates PLA2G4F group (PLA2G4F, PLA2G4A, 121349471 [PLA2G4], 121349479 [PLA2G4], 121349480 [PLA2G4], 121349482 [PLA2G4], 121349505 [PLA2G4], 121349541 [PLA2G4], 121349542 [PLA2G4], 121349543 [PLA2G4]) and CAPN11/CAPN1/CAPN2.
MAPK8/MAPK9/MAPK10 indirectly inhibits 121354753 [FTH1]/121364457 [FTH1].
PARP1 activates Calcium cation.
CAPN11/CAPN1/CAPN2 activates BID.
BID activates 121364459 [BAX].
121364459 [BAX] activates AIFM1.
TLR3 activates TICAM1.
BCL2 inhibits 121364459 [BAX].
HSP90AA1/HSP90AB1 activates MLKL.
MLKL activates PGAM5.
PGAM5 activates DNM1L by dephosphorylation.
121348479 [H2A] group (121348479 [H2A], 121351734 [H2A], 121354064 [H2A], 121357203 [H2A], 121357205 [H2A], 121357206 [H2A], 121359924 [H2A], 121361137 [H2A], 121361293 [H2A], 121362634 [H2A], 121365674 [H2A]) binds the complex of AIFM1 + PPIA.
CHMP2A group (CHMP2A, CHMP2B, CHMP4B, CHMP4C, CHMP6, VPS4B, VPS4A, CHMP5, CHMP7, 121352555 [VPS24]) binds MLKL.
MLKL activates TRPM7.

[Genes]
GLUD1 (121357243): glutamate dehydrogenase 1, mitochondrial [K00261; EC 1.4.1.3]
121354753: ferritin heavy chain [K00522; EC 1.16.3.1]
121364457: ferritin heavy chain A-like [K00522; EC 1.16.3.1]
PYGL (121348707): glycogen phosphorylase, liver form isoform X1 [K00688; EC 2.4.1.1]
PYGB (121353910): glycogen phosphorylase, brain form [K00688; EC 2.4.1.1]
CAPN11 (121358733): calpain-11 [K01367; EC 3.4.22.52]
CAPN1 (121360157): calpain-1 catalytic subunit [K01367; EC 3.4.22.52]
121357653: glutamine synthetase isoform X1 [K01915; EC 6.3.1.2]
GLUL (121359748): glutamine synthetase isoform X1 [K01915; EC 6.3.1.2]
121364459: apoptosis regulator BAX [K02159]
BCL2 (121358052): apoptosis regulator Bcl-2 [K02161]
FADD (121349102): FAS-associated death domain protein [K02373]
RIPK1 (121357820): receptor-interacting serine/threonine-protein kinase 1 isoform X1 [K02861; EC 2.7.11.1]
121348557: tumor necrosis factor-like [K03156]
TNFRSF1A (121351612): tumor necrosis factor receptor superfamily member 1A isoform X1 [K03158]
TRADD (121348864): tumor necrosis factor receptor type 1-associated DEATH domain protein [K03171]
TRAF2 (121357539): TNF receptor-associated factor 2 isoform X1 [K03173; EC 2.3.2.27]
PPIA (121359517): peptidyl-prolyl cis-trans isomerase A [K03767; EC 5.2.1.8]
CAPN2 (121357014): calpain-2 catalytic subunit [K03853; EC 3.4.22.53]
HSP90AA1 (121358266): molecular chaperone HtpG [K04079]
HSP90AB1 (121358600): molecular chaperone HtpG [K04079]
FASLG (121359744): tumor necrosis factor ligand superfamily member 6 [K04389]
FAS (121350122): tumor necrosis factor receptor superfamily member 6 [K04390]
121356474: caspase-8-like isoform X1 [K04398; EC 3.4.22.61]
121356691: caspase-8-like [K04398; EC 3.4.22.61]
MAPK8 (121350038): mitogen-activated protein kinase 8 isoform X1 [K04440; EC 2.7.11.24]
MAPK9 (121361485): mitogen-activated protein kinase 9 isoform X1 [K04440; EC 2.7.11.24]
MAPK10 (121365224): mitogen-activated protein kinase 10 isoform X1 [K04440; EC 2.7.11.24]
JAK2 (121363668): tyrosine-protein kinase JAK2 isoform X1 [K04447; EC 2.7.10.2]
CAMK2D (121349169): calcium/calmodulin-dependent protein kinase type II subunit delta isoform X1 [K04515; EC 2.7.11.17]
CAMK2G (121356531): calcium/calmodulin-dependent protein kinase type II subunit gamma isoform X1 [K04515; EC 2.7.11.17]
CAMK2B (121359579): calcium/calmodulin-dependent protein kinase type II subunit beta [K04515; EC 2.7.11.17]
CAMK2A (121361471): calcium/calmodulin-dependent protein kinase type II subunit alpha [K04515; EC 2.7.11.17]
IL1B (121359483): interleukin-1 beta [K04519]
IFNG (121352566): interferon gamma [K04687]
STAT3 (121351062): signal transducer and activator of transcription 3 [K04692]
TNFSF10 (121353789): tumor necrosis factor ligand superfamily member 10 [K04721]
121365967: tumor necrosis factor receptor superfamily member 10A-like isoform X1 [K04722]
CFLAR (121356472): CASP8 and FADD-like apoptosis regulator isoform X1 [K04724]
XIAP (121363028): E3 ubiquitin-protein ligase XIAP isoform X1 [K04725; EC 2.3.2.27]
BID (121362743): BH3-interacting domain death agonist [K04726]
AIFM1 (121362860): apoptosis-inducing factor 1, mitochondrial isoform X1 [K04727; EC 1.-.-.-]
TRPM7 (121354307): transient receptor potential cation channel subfamily M member 7 [K04982; EC 2.7.11.1]
IFNAR1 (121356340): interferon receptor 1 [K05130]
121356327: interferon receptor 2 [K05131]
IFNGR1 (121354824): interferon gamma receptor 1 [K05132]
IFNGR2 (121356336): interferon gamma receptor 2 [K05133]
TLR3 (121360356): toll-like receptor 3 [K05401]
121363354: interferon kappa-like [K05414]
121350454: interferon-like [K05415]
121350455: interferon-like [K05415]
TICAM1 (121349884): toll-like receptor adapter molecule 1 [K05842]
VDAC1 (121361380): voltage-dependent anion channel protein 1 [K05862]
SLC25A6 (121354084): solute carrier family 25 (mitochondrial adenine nucleotide translocator), member 4/5/6/31 [K05863]
SLC25A4 (121360182): solute carrier family 25 (mitochondrial adenine nucleotide translocator), member 4/5/6/31 [K05863]
SLC25A5 (121363023): solute carrier family 25 (mitochondrial adenine nucleotide translocator), member 4/5/6/31 [K05863]
PPID (121360321): peptidyl-prolyl cis-trans isomerase D [K05864; EC 5.2.1.8]
CYLD (121348783): ubiquitin carboxyl-terminal hydrolase CYLD isoform X1 [K08601; EC 3.4.19.12]
121349296: ubiquitin carboxyl-terminal hydrolase CYLD-like [K08601; EC 3.4.19.12]
MLKL (121348951): mixed lineage kinase domain-like protein [K08849; EC 2.7.11.1]
TRAF5 (121358814): TNF receptor-associated factor 5 [K09849]
TLR4 (121357685): toll-like receptor 4 [K10160]
HMGB1 (121364144): high mobility group protein B1 [K10802]
JAK1 (121362034): tyrosine-protein kinase JAK1 [K11217; EC 2.7.10.2]
JAK3 (121360822): tyrosine-protein kinase JAK3 [K11218; EC 2.7.10.2]
TYK2 (121363934): non-receptor tyrosine-protein kinase TYK2 [K11219; EC 2.7.10.2]
STAT1 (121364380): signal transducer and activator of transcription 1 [K11220]
STAT2 (121358943): signal transducer and activator of transcription 2 [K11221]
STAT4 (121364369): signal transducer and activator of transcription 4 [K11222]
121351183: signal transducer and activator of transcription 5B [K11224]
STAT6 (121356376): signal transducer and activator of transcription 6 [K11225]
121348479: histone H2A [K11251]
121351734: histone H2A type 2-B [K11251]
121354064: histone H2A-beta, sperm-like [K11251]
121357203: histone H2A type 2-C-like [K11251]
121357205: histone H2A-IV [K11251]
121357206: histone H2A [K11251]
121359924: histone H2A.V [K11251]
121361137: histone H2A-IV [K11251]
121361293: core histone macro-H2A.1 isoform X1 [K11251]
121362634: LOW QUALITY PROTEIN: histone H2A.Z [K11251]
121365674: core histone macro-H2A.2 [K11251]
TNFAIP3 (121354999): tumor necrosis factor alpha-induced protein 3 isoform X1 [K11859; EC 3.4.19.12]
CHMP2A (121349218): charged multivesicular body protein 2A [K12191]
CHMP2B (121360445): charged multivesicular body protein 2B [K12192]
121352555: charged multivesicular body protein 3 [K12193]
CHMP4B (121359635): charged multivesicular body protein 4A/B [K12194]
CHMP6 (121363385): charged multivesicular body protein 6 [K12195]
VPS4B (121358043): vacuolar protein-sorting-associated protein 4 [K12196]
VPS4A (121362479): vacuolar protein-sorting-associated protein 4 [K12196]
CHMP5 (121361964): charged multivesicular body protein 5 [K12198]
SMPD1 (121355115): sphingomyelin phosphodiesterase isoform X1 [K12350; EC 3.1.4.12]
SQSTM1 (121361307): sequestosome 1 [K14381]
VDAC2 (121356693): voltage-dependent anion channel protein 2 [K15040]
VDAC3 (121359450): voltage-dependent anion channel protein 3 [K15041]
CHMP7 (121365980): charged multivesicular body protein 7 [K15053]
PGAM5 (121364793): serine/threonine-protein phosphatase PGAM5, mitochondrial isoform X1 [K15637; EC 3.1.3.16]
121364160: baculoviral IAP repeat-containing protein 2/3 [K16060]
EIF2AK2 (121358740): interferon-induced, double-stranded RNA-activated protein kinase [K16195; EC 2.7.11.1]
PLA2G4F (121349395): cytosolic phospholipase A2 zeta isoform X1 [K16342; EC 3.1.1.4]
121349471: cytosolic phospholipase A2 epsilon-like [K16342; EC 3.1.1.4]
121349479: cytosolic phospholipase A2 epsilon-like [K16342; EC 3.1.1.4]
121349480: cytosolic phospholipase A2 epsilon-like [K16342; EC 3.1.1.4]
121349482: cytosolic phospholipase A2 beta-like [K16342; EC 3.1.1.4]
121349505: cytosolic phospholipase A2 epsilon-like [K16342; EC 3.1.1.4]
121349541: cytosolic phospholipase A2 epsilon-like [K16342; EC 3.1.1.4]
121349542: cytosolic phospholipase A2 epsilon-like [K16342; EC 3.1.1.4]
121349543: cytosolic phospholipase A2 epsilon-like [K16342; EC 3.1.1.4]
PLA2G4A (121360116): cytosolic phospholipase A2 [K16342; EC 3.1.1.4]
DNM1L (121364302): dynamin-1-like protein isoform X1 [K17065; EC 3.6.5.5]
SPATA2 (121359496): spermatogenesis-associated protein 2 [K17595]
SPATA2L (121362426): spermatogenesis-associated protein 2 [K17595]
CYBB (121364561): NADPH oxidase 2 [K21421; EC 1.-.-.-]
USP21 (121361275): ubiquitin carboxyl-terminal hydrolase 21 [K21634; EC 3.4.19.12]
PARP1 (121357027): poly [ADP-ribose] polymerase 1 [K24070; EC 2.4.2.30]
CHMP4C (121352017): charged multivesicular body protein 4C [K24782]
